Organism: Serpentinicella alkaliphila. Proteins placed by automatic annotation (unreviewed entries).

Other members. Genes: EDD79_102612 (A0A4R2TV87)

Pathway: butanoate metabolism (lipid metabolism) in Serpentinicella alkaliphila.
